Nucleotide Salvage Pathway in Arachidicoccus rhizosphaerae Vu 144
Subsystem of EMBL GEMs Arachidicoccus rhizosphaerae Vu 144, a genome-scale metabolic model of Arachidicoccus rhizosphaerae Vu 144. It holds 84 reactions and 43 genes.
The model file names no subsystems; reactions are grouped by the subsystem or pathway that their identifiers have in BiGG, VMH, KEGG or MetaCyc, so a group may be only a fragment of its pathway.

1. Adenylate kinase, EC 2.7.4.3
   AMP + ATP <-> 2 ADP  (cytosol)
   Genes: WP_091398025.1

2. Adentylate kinase (GTP), EC 2.7.4.4
   AMP + GTP <-> ADP + GDP  (cytosol)
   Genes: WP_091396621.1 or WP_091398025.1

3. Adenylate cyclase, EC 4.6.1.1
   ATP -> CAMP + Diphosphate  (cytosol)

4. 3',5'-cyclic-nucleotide phosphodiesterase, EC 3.1.4.53
   CAMP + H2O -> AMP + H+  (cytosol)
   Genes: WP_091400378.1

5. AMP nucleosidase, EC 3.2.2.4
   AMP + H2O -> Adenine + Alpha-D-Ribose 5-phosphate  (cytosol)
   Genes: WP_091393515.1

6. Adenine deaminase, EC 3.5.4.2
   Adenine + H+ + H2O -> Hypoxanthine + Ammonium  (cytosol)
   Genes: WP_091397903.1 or WP_091399872.1

7. Hypoxanthine phosphoribosyltransferase (Hypoxanthine), EC 2.4.2.8
   Hypoxanthine + 5-Phospho-alpha-D-ribose 1-diphosphate -> IMP + Diphosphate  (cytosol)
   Genes: WP_091400409.1

8. Purine-nucleoside phosphorylase (Inosine), EC 2.4.2.15
   Inosine + Phosphate <-> Hypoxanthine + Alpha-D-Ribose 1-phosphate  (cytosol)
   Genes: WP_091400476.1

9. Purine-nucleoside phosphorylase (Deoxyinosine), EC 2.4.2.4
   Deoxyinosine + Phosphate <-> 2-Deoxy-D-ribose 1-phosphate + Hypoxanthine  (cytosol)
   Genes: WP_091400476.1

10. Deoxyuridine phosphorylase, EC 2.4.2.4
   Deoxyuridine + Phosphate <-> 2-Deoxy-D-ribose 1-phosphate + Uracil  (cytosol)
   Genes: WP_091400476.1

11. Purine-nucleoside phosphorylase (Deoxyadenosine), EC 2.4.2.1
   Deoxyadenosine + Phosphate <-> 2-Deoxy-D-ribose 1-phosphate + Adenine  (cytosol)
   Genes: WP_091400476.1

12. Purine-nucleoside phosphorylase (Deoxyguanosine), EC 2.4.2.4
   Deoxyguanosine + Phosphate <-> 2-Deoxy-D-ribose 1-phosphate + Guanine  (cytosol)
   Genes: WP_091400476.1

13. Guanine deaminase, EC 3.5.4.3
   Guanine + H+ + H2O -> Ammonium + Xanthine  (cytosol)
   Genes: WP_091392384.1

14. Purine-nucleoside phosphorylase (Xanthosine), EC 2.4.2.1
   Phosphate + Xanthosine <-> Alpha-D-Ribose 1-phosphate + Xanthine  (cytosol)
   Genes: WP_091400476.1

15. Purine-nucleoside phosphorylase (Adenosine), EC 2.4.2.1
   Adenosine + Phosphate <-> Adenine + Alpha-D-Ribose 1-phosphate  (cytosol)
   Genes: WP_091400476.1

16. Adenine phosphoribosyltransferase, EC 2.4.2.8
   Adenine + 5-Phospho-alpha-D-ribose 1-diphosphate -> AMP + Diphosphate  (cytosol)
   Genes: WP_091400409.1

17. Purine-nucleoside phosphorylase (Guanosine), EC 2.4.2.15
   Guanosine + Phosphate <-> Guanine + Alpha-D-Ribose 1-phosphate  (cytosol)
   Genes: WP_091400476.1

18. Guanine phosphoribosyltransferase, EC 2.4.2.8
   Guanine + 5-Phospho-alpha-D-ribose 1-diphosphate -> GMP + Diphosphate  (cytosol)
   Genes: WP_091400409.1

19. Guanylate kinase (GMP:ATP), EC 2.7.4.8
   ATP + GMP <-> ADP + GDP  (cytosol)
   Genes: WP_091396621.1

20. Pyrimidine-nucleoside phosphorylase (uracil), EC 2.4.2.3
   Phosphate + Uridine <-> Alpha-D-Ribose 1-phosphate + Uracil  (cytosol)
   Genes: WP_091401089.1

21. Uracil phosphoribosyltransferase, EC 2.4.2.9
   5-Phospho-alpha-D-ribose 1-diphosphate + Uracil -> Diphosphate + UMP  (cytosol)
   Genes: WP_091393808.1 or WP_091397781.1

22. 5'-nucleotidase (UMP), EC 3.1.3.5
   H2O + UMP -> Phosphate + Uridine  (cytosol)
   Genes: WP_091395269.1 or WP_091400433.1

23. UMP kinase, EC 2.7.4.4
   ATP + UMP <-> ADP + UDP  (cytosol)
   Genes: WP_091393871.1 or WP_091399444.1

24. Xanthine phosphoribosyltransferase, EC 2.4.2.8
   5-Phospho-alpha-D-ribose 1-diphosphate + Xanthine -> Diphosphate + Xanthosine 5'-phosphate  (cytosol)
   Genes: WP_091400409.1

25. Ap4A synthetase, EC 2.7.7
   2 ATP + H+ -> P1,P4-Bis(5'-adenosyl) tetraphosphate + Diphosphate  (cytosol)
   Genes: WP_091394807.1

26. Ap4A hydrolase, EC 3.6.1.41
   P1,P4-Bis(5'-adenosyl) tetraphosphate + H2O -> 2 ADP + 2 H+  (cytosol)
   Genes: WP_091396602.1

27. ATP amine hydrolysis (spontaneous), EC 3.5.4.18
   ATP + H+ + H2O -> ITP + Ammonium  (cytosol)
   Genes: none (spontaneous)

28. Adentylate kinase (ITP)
   AMP + ITP <-> ADP + IDP  (cytosol)
   Genes: WP_091398025.1

29. Nucleoside-triphosphatase (ITP), EC 3.6.1.5
   H2O + ITP -> H+ + IDP + Phosphate  (cytosol)
   Genes: WP_091396228.1

30. Nucleoside triphosphate pyrophosphorylase (itp), EC 3.6.1.8
   H2O + ITP -> H+ + IMP + Diphosphate  (cytosol)
   Genes: WP_091393543.1 or WP_091397746.1

31. Cytidylate kinase (CMP), EC 2.7.4.25
   ATP + CMP <-> ADP + CDP  (cytosol)
   Genes: WP_091399444.1

32. Nucleoside-diphosphate kinase (ATP:CDP), EC 2.7.4.6
   ATP + CDP <-> ADP + CTP  (cytosol)
   Genes: WP_091397446.1

33. Nucleoside-triphosphatase (CTP), EC 3.6.1.5
   CTP + H2O -> CDP + H+ + Phosphate  (cytosol)
   Genes: WP_091396228.1

34. Pyruvate kinase(4), EC 2.7.1.40
   CDP + H+ + Phosphoenolpyruvate -> CTP + Pyruvate  (cytosol)
   Genes: WP_091396847.1

35. Nucleoside triphosphate pyrophosphorylase (ctp), EC 3.6.1.8
   CTP + H2O -> CMP + H+ + Diphosphate  (cytosol)
   Genes: WP_091397746.1 or WP_091401301.1

36. Ribonucleoside triphosphate reductase  CTP, EC 1.17.4.2
   CTP + Reduced thioredoxin -> DCTP + H2O + Oxidized thioredoxin  (cytosol)
   Genes: WP_091398991.1

37. DCTP deaminase, EC 3.5.4.13
   DCTP + H+ + H2O -> DUTP + Ammonium  (cytosol)
   Genes: WP_091396533.1

38. DUTP diphosphatase, EC 3.6.1.23
   DUTP + H2O -> DUMP + H+ + Diphosphate  (cytosol)
   Genes: WP_091397746.1 or WP_091399949.1

39. 5'-nucleotidase (dUMP), EC 3.1.3.89
   DUMP + H2O -> Deoxyuridine + Phosphate  (cytosol)
   Genes: WP_091395269.1 or WP_091400433.1

40. Deoxyuridine kinase (ATP:Deoxyuridine), EC 2.7.1.21
   ATP + Deoxyuridine -> ADP + DUMP + H+  (cytosol)
   Genes: WP_091399510.1

41. Thymidylate synthase, EC 2.1.1.45
   DUMP + 5,10-Methylenetetrahydrofolate -> 7,8-Dihydrofolate + DTMP  (cytosol)
   Genes: WP_091396308.1 or WP_091400371.1

42. DTMP kinase, EC 2.7.4.9
   ATP + DTMP <-> ADP + DTDP  (cytosol)

43. Nucleoside-diphosphate kinase (ATP:dTDP), EC 2.7.4.6
   ATP + DTDP <-> ADP + DTTP  (cytosol)
   Genes: WP_091397446.1

44. Nucleoside triphosphate pyrophosphorylase (dttp), EC 3.6.1.19
   DTTP + H2O -> DTMP + H+ + Diphosphate  (cytosol)
   Genes: WP_091397746.1

45. 5'-nucleotidase (dTMP), EC 3.1.3.89
   DTMP + H2O -> Phosphate + Thymidine  (cytosol)
   Genes: WP_091395269.1 or WP_091400433.1

46. Thymidine kinase (ATP:thymidine), EC 2.7.1.21
   ATP + Thymidine -> ADP + DTMP + H+  (cytosol)
   Genes: WP_091399510.1

47. Uridylate kinase (dUMP), EC 2.7.4.9
   ATP + DUMP <-> ADP + DUDP  (cytosol)
   Genes: WP_091393871.1 or WP_091399444.1

48. Nucleoside-diphosphate kinase (ATP:dUDP), EC 2.7.4.6
   ATP + DUDP <-> ADP + DUTP  (cytosol)
   Genes: WP_091397446.1

49. Nucleoside-diphosphate kinase (ATP:dCDP), EC 2.7.4.6
   ATP + DCDP <-> ADP + DCTP  (cytosol)
   Genes: WP_091397446.1

50. Nucleoside triphosphate pyrophosphorylase (dctp), EC 3.6.1.65
   DCTP + H2O -> DCMP + H+ + Diphosphate  (cytosol)
   Genes: WP_091397746.1 or WP_091401301.1

51. Cytidylate kinase (dCMP), EC 2.7.4.25
   ATP + DCMP <-> ADP + DCDP  (cytosol)
   Genes: WP_091399444.1

52. Ribonucleoside-diphosphate reductase (CDP), EC 1.17.4.1
   CDP + Reduced thioredoxin -> DCDP + H2O + Oxidized thioredoxin  (cytosol)
   Genes: WP_091400558.1 or WP_091401306.1

53. Diguanylate cyclase
   2 GTP -> 2 Diphosphate + Cyclic diguanosine monophosphate  (cytosol)
   Genes: WP_091391950.1 or WP_091396254.1 or WP_091396708.1 or WP_091401169.1

54. GTP amine hydrolysis (spontaneous)
   GTP + H+ + H2O -> Ammonium + XTP  (cytosol)
   Genes: none (spontaneous)

55. Nucleoside triphosphate pyrophosphorylase (xtp), EC 3.6.1.66
   H2O + XTP -> H+ + Diphosphate + Xanthosine 5'-phosphate  (cytosol)
   Genes: WP_091393543.1

56. Linear diguanylate phosphodiesterase
   H2O + 5-Phosphoguanylyl(3->5)guanosine -> 2 GMP + H+  (cytosol)

57. Nucleoside-diphosphate kinase (ATP:GDP), EC 2.7.4.6
   ATP + GDP <-> ADP + GTP  (cytosol)
   Genes: WP_091397446.1

58. Nucleoside-diphosphate kinase (ATP:UDP), EC 2.7.4.6
   ATP + UDP <-> ADP + UTP  (cytosol)
   Genes: WP_091397446.1

59. Nucleoside triphosphate pyrophosphorylase (utp), EC 3.6.1.8
   H2O + UTP -> H+ + Diphosphate + UMP  (cytosol)
   Genes: WP_091397746.1

60. Ribonucleoside triphosphate reductase  UTP, EC 1.17.4.2
   Reduced thioredoxin + UTP -> DUTP + H2O + Oxidized thioredoxin  (cytosol)
   Genes: WP_091398991.1

61. Nicotinate-nucleotide adenylyltransferase, EC 2.7.7.18
   ATP + H+ + Nicotinate D-ribonucleotide <-> Deamino-NAD+ + Diphosphate  (cytosol)
   Genes: WP_091392212.1

62. 5'-nucleotidase (CMP), EC 3.1.3.91
   CMP + H2O -> Cytidine + Phosphate  (cytosol)
   Genes: WP_091399709.1

63. Cytidine deaminase, EC 3.5.4.5
   Cytidine + H+ + H2O -> Ammonium + Uridine  (cytosol)
   Genes: WP_091399470.1

64. 5'-nucleotidase (AMP), EC 3.1.3.5
   AMP + H2O -> Adenosine + Phosphate  (cytosol)
   Genes: WP_091399709.1

65. Adenosine kinase, EC 2.7.1.74
   Adenosine + ATP -> ADP + AMP + H+  (cytosol)
   Genes: WP_091395090.1 or WP_091397284.1 or WP_091398025.1

66. Nucleoside-triphosphatase (GTP), EC 3.6.5.6
   GTP + H2O -> GDP + H+ + Phosphate  (cytosol)
   Genes: WP_091396228.1

67. Nucleoside triphosphate pyrophosphorylase (gtp), EC 3.6.1.8
   GTP + H2O -> GMP + H+ + Diphosphate  (cytosol)
   Genes: WP_091394175.1 or WP_091397746.1

68. Nucleoside triphosphate pyrophosphorylase (atp), EC 3.6.1.8
   ATP + H2O -> AMP + H+ + Diphosphate  (cytosol)
   Genes: WP_091397746.1

69. Pyruvate kinase(2), EC 2.7.1.40
   H+ + Phosphoenolpyruvate + UDP -> Pyruvate + UTP  (cytosol)
   Genes: WP_091396847.1

70. Pyruvate kinase(3), EC 2.7.1.40
   GDP + H+ + Phosphoenolpyruvate -> GTP + Pyruvate  (cytosol)
   Genes: WP_091396847.1

71. Ribonucleoside-diphosphate reductase (ADP), EC 1.17.4.1
   ADP + Reduced thioredoxin -> DADP + H2O + Oxidized thioredoxin  (cytosol)
   Genes: WP_091400558.1 or WP_091401306.1

72. Deoxyadenylate kinase, EC 2.7.4.3
   ATP + DAMP <-> ADP + DADP  (cytosol)
   Genes: WP_091397555.1 or WP_091398025.1

73. Nucleoside-diphosphate kinase (ATP:dADP), EC 2.7.4.6
   ATP + DADP <-> ADP + DATP  (cytosol)
   Genes: WP_091397446.1

74. DATP amine hydrolysis (spontaneous)
   DATP + H+ + H2O -> DITP + Ammonium  (cytosol)
   Genes: none (spontaneous)

75. Nucleoside triphosphate pyrophosphorylase (ditp), EC 3.6.1.66
   DITP + H2O -> DIMP + H+ + Diphosphate  (cytosol)
   Genes: WP_091393543.1 or WP_091397746.1

76. 5'-nucleotidase (dIMP)
   DIMP + H2O -> Deoxyinosine + Phosphate  (cytosol)

77. Nucleoside triphosphate pyrophosphorylase (datp), EC 3.6.1.19
   DATP + H2O -> DAMP + H+ + Diphosphate  (cytosol)
   Genes: WP_091397746.1

78. Ribonucleoside-diphosphate reductase (GDP), EC 1.17.4.1
   GDP + Reduced thioredoxin -> DGDP + H2O + Oxidized thioredoxin  (cytosol)
   Genes: WP_091400558.1 or WP_091401306.1

79. Deoxyguanylate kinase (dGMP:ATP), EC 2.7.4.8
   ATP + DGMP <-> ADP + DGDP  (cytosol)
   Genes: WP_091396621.1

80. Nucleoside-diphosphate kinase (ATP:dGDP), EC 2.7.4.6
   ATP + DGDP <-> ADP + DGTP  (cytosol)
   Genes: WP_091397446.1

81. Nucleoside triphosphate pyrophosphorylase (dgtp), EC 3.6.1.19
   DGTP + H2O -> DGMP + H+ + Diphosphate  (cytosol)
   Genes: WP_091394175.1 or WP_091397746.1

82. Ribonucleoside-diphosphate reductase (UDP), EC 1.17.4.1
   Reduced thioredoxin + UDP -> DUDP + H2O + Oxidized thioredoxin  (cytosol)
   Genes: WP_091400558.1 or WP_091401306.1

83. Ribonucleoside triphosphate reductase  ATP, EC 1.17.4.2
   ATP + Reduced thioredoxin -> DATP + H2O + Oxidized thioredoxin  (cytosol)
   Genes: WP_091398991.1

84. Ribonucleoside triphosphate reductase  GTP, EC 1.17.4.2
   GTP + Reduced thioredoxin -> DGTP + H2O + Oxidized thioredoxin  (cytosol)
   Genes: WP_091398991.1

Genes: WP_091397903.1, WP_091399872.1, WP_091398025.1, WP_091396621.1, WP_091395090.1, WP_091397284.1, WP_091400409.1, WP_091393515.1, WP_091396602.1, WP_091394807.1, WP_091399470.1, WP_091399444.1, WP_091397555.1, WP_091396533.1, WP_091391950.1, WP_091396254.1, WP_091396708.1, WP_091401169.1, WP_091399510.1, WP_091400476.1, WP_091397746.1, WP_091399949.1, WP_091392384.1, WP_091397446.1, WP_091392212.1, WP_091395269.1, WP_091400433.1, WP_091399709.1, WP_091396228.1, WP_091394175.1, WP_091393543.1, WP_091401301.1, WP_091400378.1, WP_091396847.1, WP_091401089.1, WP_091400558.1, WP_091401306.1, WP_091398991.1, WP_091396308.1, WP_091400371.1, WP_091393871.1, WP_091393808.1, WP_091397781.1